L-homocysteine biosynthesis in Streptomyces wuyuanensis

Class: Amino-acid biosynthesis. Proteins placed by automatic annotation (unreviewed entries).

Sub-pathway: L-homocysteine from S-adenosyl-L-homocysteine
Step 1 of 1: adenosylhomocysteinase (EC 3.13.2.1). Genes: ahcY (SAMN05444921_1114, A0A1G9UT63)
  S-adenosyl-L-homocysteine + H2O = L-homocysteine + adenosine [RHEA:21708]
